inosine-5'-phosphate biosynthesis I in Chrysoparadoxa australica
Subsystem of phaeogem Chrysoparadoxa australica, a genome-scale metabolic model of Chrysoparadoxa australica. It holds 6 reactions and 22 genes.

- IMP + H2O ⇌ 5-formamido-1-(5-phospho-D-ribosyl)-imidazole-4-carboxamide in the cytosol. IMP 1,2-hydrolase (decyclizing), encoded by (C_australica_Contig_10081_1_1) or (C_australica_Contig_2089_3_1) or (C_australica_Contig_213_7_1 and C_australica_Contig_10081_1_1 and C_australica_Contig_2089_3_1 and C_australica_Contig_746_1_9) or (C_australica_Contig_10081_1_1 and C_australica_Contig_2089_3_1) or (C_australica_Contig_213_7_1 and C_australica_Contig_10081_1_1 and C_australica_Contig_2089_3_1) or (C_australica_Contig_2531_3_1).
- an N10-formyltetrahydrofolate + 5-amino-1-(5-phospho-D-ribosyl)imidazole-4-carboxamide ⇌ a tetrahydrofolate + 5-formamido-1-(5-phospho-D-ribosyl)-imidazole-4-carboxamide in the cytosol. 10-Formyltetrahydrofolate:5'-phosphoribosyl-5-amino-4-, encoded by (C_australica_Contig_10081_1_1 and C_australica_Contig_2089_3_1) or (C_australica_Contig_213_7_1 and C_australica_Contig_10081_1_1 and C_australica_Contig_2089_3_1 and C_australica_Contig_746_1_9) or (C_australica_Contig_213_7_1 and C_australica_Contig_10081_1_1 and C_australica_Contig_2089_3_1) or (C_australica_Contig_10081_1_1) or (C_australica_Contig_2089_3_1) or (C_australica_Contig_2531_3_1).
- 5-amino-1-(5-phospho-β-D-ribosyl)imidazole + ATP + hydrogencarbonate → 2 H+ + N5-carboxyaminoimidazole ribonucleotide + ADP + phosphate in the cytosol. 5-amino-1-(5-phospho-D-ribosyl)imidazole:carbon-dioxide ligase, encoded by (C_australica_Contig_6673_1_1 and C_australica_Contig_6588_1_1) or (C_australica_Contig_6588_1_1) or (C_australica_Contig_6673_1_1).
- N5-carboxyaminoimidazole ribonucleotide → 5-amino-1-(5-phospho-D-ribosyl)imidazole-4-carboxylate in the cytosol. 5-carboxyamino-1-(5-phospho-D-ribosyl)imidazole carboxymutase, encoded by (C_australica_Contig_22195_1_1) or (C_australica_Contig_12001_1_1).
- ATP + 5-amino-1-(5-phospho-D-ribosyl)imidazole-4-carboxylate + L-aspartate → H+ + ADP + phosphate + 5'-phosphoribosyl-4-(N-succinocarboxamide)-5-aminoimidazole in the cytosol. 1-(5-Phosphoribosyl)-5-amino-4-carboxyimidazole:L-aspartate ligase, encoded by (C_australica_Contig_22195_1_1 and C_australica_Contig_12001_1_1 and C_australica_Contig_6673_1_1 and C_australica_Contig_6588_1_1 and C_australica_Contig_487_10_1) or (C_australica_Contig_21585_1_1 and C_australica_Contig_361_3_1) or (C_australica_Contig_21585_1_1) or (C_australica_Contig_22195_1_1) or (C_australica_Contig_16293_1_1) or (C_australica_Contig_15_38_1) or (C_australica_Contig_6673_1_1) or (C_australica_Contig_2622_2_1) or (C_australica_Contig_1752_1_1).
- 5'-phosphoribosyl-4-(N-succinocarboxamide)-5-aminoimidazole → fumarate + 5-amino-1-(5-phospho-D-ribosyl)imidazole-4-carboxamide in the cytosol. 1-(5'-Phosphoribosyl)-5-amino-4-(N-succinocarboxamide)-imidazole, encoded by (C_australica_Contig_247_1_1) or (C_australica_Contig_1919_1_2) or (C_australica_Contig_178_10_2) or (C_australica_Contig_7563_1_1) or (C_australica_Contig_16293_1_1) or (C_australica_Contig_17710_1_1) or (C_australica_Contig_4299_1_1 and C_australica_Contig_7563_1_1 and C_australica_Contig_17710_1_1).